Pathway: Naphthalene degradation - Paraburkholderia acidiphila
KEGG pathway pacp00626
Organism: Paraburkholderia acidiphila (Prokaryotes > Bacteria > Betaproteobacteria > Paraburkholderia)
Derived from the reference map by orthology, which does not show that the pathway is active here.
Class: Metabolism > Xenobiotics biodegradation and metabolism

## Reactions
* 1-Hydroxymethylnaphthalene => 1-Naphthaldehyde. 1-Hydroxymethylnaphthalene + NAD+ <=> 1-Naphthaldehyde + NADH + H+ (R06917, EC 1.1.1.1). Catalysed by alcohol dehydrogenase: FAZ97_15260; S-(hydroxymethyl)glutathione dehydrogenase / alcohol dehydrogenase: FAZ97_15600, FAZ97_18245, FAZ97_30995; alcohol dehydrogenase, propanol-preferring: adhP (FAZ97_17090), FAZ97_20100, FAZ97_20535.
* (2-Naphthyl)methanol => 2-Naphthaldehyde. (2-Naphthyl)methanol + NAD+ <=> 2-Naphthaldehyde + NADH + H+ (R06927, EC 1.1.1.1). Catalysed by alcohol dehydrogenase: FAZ97_15260; S-(hydroxymethyl)glutathione dehydrogenase / alcohol dehydrogenase: FAZ97_15600, FAZ97_18245, FAZ97_30995; alcohol dehydrogenase, propanol-preferring: adhP, FAZ97_20100, FAZ97_20535.
